AGORA2 Bacteroides ovatus ERR1203959: CoA synthesis
Organism: Bacteroides ovatus ERR1203959
10 reactions and 8 genes.

- apoprotein + CoA → acyl carrier protein + H+ + adenosine 3,5-bismonophosphate(4-) in the cytosol. acyl-carrier protein synthase (EC 2.7.8.7), no gene assigned.
- 3-methyl-2-oxobutanoate + H2O + 5,10-Methylenetetrahydrofolate → 2-Dehydropantoate + 5,6,7,8-Tetrahydrofolate in the cytosol. 3-methyl-2-oxobutanoate hydroxymethyltransferase (EC 2.1.2.11), encoded by ERR1203959.contigs.RAST.CDS.4686.
- 2-Dehydropantoate + H+ + NADPH ⇌ NADP+ + (R)-Pantoate in the cytosol. 2 dehydropantoate 2 reductase (EC 1.1.1.169), encoded by ERR1203959.contigs.RAST.CDS.731 or ERR1203959.contigs.RAST.CDS.4027.
- beta-alanine + ATP + (R)-Pantoate → AMP + H+ + (R)-Pantothenate + Diphosphate in the cytosol. pantothenate synthase (EC 6.3.2.1), encoded by ERR1203959.contigs.RAST.CDS.2661.
- ATP + (R)-Pantothenate → D-4-Phosphopantothenate + ADP + H+ in the cytosol. Pantothenate Kinase (EC 2.7.1.33), encoded by ERR1203959.contigs.RAST.CDS.349.
- D-4-Phosphopantothenate + ATP + L-cysteine → N-((R)-4-Phosphopantothenoyl)-L-cysteine + AMP + H+ + Diphosphate in the cytosol. Phosphopantothenate-Cysteine Ligase (EC 6.3.2.-, 6.3.2.5), encoded by ERR1203959.contigs.RAST.CDS.1375.
- N-((R)-4-Phosphopantothenoyl)-L-cysteine + H+ → CO2 + Pantetheine 4-phosphate in the cytosol. Phosphopantothenoylcysteine Decarboxylase (EC 4.1.1.36), encoded by ERR1203959.contigs.RAST.CDS.1375 and ERR1203959.contigs.RAST.CDS.1375.
- ATP + H+ + Pantetheine 4-phosphate → Dephospho-CoA + Diphosphate in the cytosol. Phosphopantetheine Adenylyltransferase (Ec 2.7.7.3), encoded by ERR1203959.contigs.RAST.CDS.3511.
- ATP + Dephospho-CoA → ADP + CoA + H+ in the cytosol. Dephospho Coenzyme A Kinase (EC 2.7.1.24), encoded by ERR1203959.contigs.RAST.CDS.1818.
- D-4-Phosphopantothenate + CTP + L-cysteine → N-((R)-4-Phosphopantothenoyl)-L-cysteine + CMP + H+ + Diphosphate in the cytosol. (R)-4-Phosphopantothenate:L-Cysteine Ligase Ec:6.3.2.5, encoded by ERR1203959.contigs.RAST.CDS.1375.